Organism: Vibrio astriarenae. Proteins placed by automatic annotation (unreviewed entries).

Sub-pathway: (R)-lactate from methylglyoxal
Step 1 of 2: lactoylglutathione lyase (EC 4.4.1.5). Genes: gloA (GT360_10290, A0A7Z2T3U5)
  (R)-S-lactoylglutathione = methylglyoxal + glutathione [RHEA:19069]
Step 2 of 2: hydroxyacylglutathione hydrolase (EC 3.1.2.6). Genes: gloB (GT360_10795, A0A7Z2YE35)
  an S-(2-hydroxyacyl)glutathione + H2O = a 2-hydroxy carboxylate + glutathione + H(+) [RHEA:21864]

Pathway: methylglyoxal degradation (secondary metabolite metabolism) in Vibrio astriarenae.
